AGORA2 Anaerosalibacter massiliensis ND1: Lysine metabolism
Organism: Anaerosalibacter massiliensis ND1
6 reactions and 6 genes.

reaction | equation | compartment | EC | gene rule | PMID
N-acetyl-L,L-diaminopimelate deacetylase | Water + N6-Acetyl-LL-2,6-diaminoheptanedioate ⇌ LL-2,6-Diaminoheptanedioate + Acetate | cytosol | 3.5.1.47 | BN1059_RS06280 | -
diaminopimelate epimerase | LL-2,6-Diaminoheptanedioate ⇌ meso-2,6-Diaminoheptanedioate | cytosol | 5.1.1.7 | BN1059_RS00255 | -
diaminopimelate decarboxylase | meso-2,6-Diaminoheptanedioate + proton → Carbon dioxide + L-lysine | cytosol | 4.1.1.20 | BN1059_RS00250 | -
Lysine 2,3-aminomutase (EC 5.4.3.2) | L-lysine ⇌ (3S)-3,6-Diaminohexanoate | cytosol | 5.4.3.2 | BN1059_RS15160 | -
(3S)-3,6-Diaminohexanoate 5,6-aminomutase | (3S)-3,6-Diaminohexanoate ⇌ (3S,5S)-3,5-Diaminocaproate | cytosol | 5.4.3.3 | BN1059_RS15180 or BN1059_RS15175 | -
L-2-Amino-6-oxopimelate conversion to 2,3,4,5-Tetrahydrodipicolinate (spontaneous) | L-2-Amino-6-oxopimelate → Water + proton + 2,3,4,5-Tetrahydrodipicolinate | cytosol | - | - | -

Genes: BN1059_RS15180, BN1059_RS15175, BN1059_RS06280, BN1059_RS00250, BN1059_RS00255, BN1059_RS15160